Pathway: Mycolic acid biosynthesis - Tessaracoccus lacteus
KEGG pathway tls00074
Organism: Tessaracoccus lacteus (Prokaryotes > Bacteria > Actinomycetota > Tessaracoccus)
Projected from a reference pathway through KEGG orthologs, so not all of it need apply to this organism.
Only part of this genome's gene assignments is listed here.
Class: Metabolism > Lipid metabolism

Reactions:
- Long-chain trans-2-enoyl-[acyl-carrier protein] => Long-chain acyl-[acyl-carrier protein]. Long-chain acyl-[acyl-carrier protein] + NAD+ <=> Long-chain trans-2-enoyl-[acyl-carrier protein] + NADH + H+ (R13261, EC 1.3.1.118). Catalysed by meromycolic acid enoyl-[acyl-carrier protein] reductase: fabI (QH948_05005).
- Very-long-chain trans-2-enoyl-[acyl-carrier protein] => Very-long-chain acyl-[acyl-carrier protein]. Very-long-chain acyl-[acyl-carrier protein] + NAD+ <=> Very-long-chain trans-2-enoyl-[acyl-carrier protein] + NADH + H+ (R13265, EC 1.3.1.118). Catalysed by meromycolic acid enoyl-[acyl-carrier protein] reductase: fabI.
- Ultra-long-chain mono-unsaturated trans-2-enoyl-[acyl-carrier protein] => Ultra-long-chain mono-unsaturated acyl-[acyl-carrier protein]. Ultra-long-chain mono-unsaturated acyl-[acyl-carrier protein] + NAD+ <=> Ultra-long-chain mono-unsaturated trans-2-enoyl-[acyl-carrier protein] + NADH + H+ (R13269, EC 1.3.1.118). Catalysed by meromycolic acid enoyl-[acyl-carrier protein] reductase: fabI.
- Ultra-long-chain di-unsaturated trans-2-enoyl-[acyl-carrier protein] => Ultra-long-chain di-unsaturated acyl-[acyl-carrier protein]. Ultra-long-chain di-unsaturated acyl-[acyl-carrier protein] + NAD+ <=> Ultra-long-chain di-unsaturated trans-2-enoyl-[acyl-carrier protein] + NADH + H+ (R13273, EC 1.3.1.118). Catalysed by meromycolic acid enoyl-[acyl-carrier protein] reductase: fabI.
